Organism: Sakesphorus luctuosus. Proteins placed by automatic annotation (unreviewed entries).

Sub-pathway: D-glucuronate from myo-inositol
Step 1 of 1: inositol oxygenase (EC 1.13.99.1). Genes: Miox (SAKLUC_R07340, A0A7K8YP82)
  myo-inositol + O2 = D-glucuronate + H2O + H(+) [RHEA:23696]

Pathway: myo-inositol degradation into D-glucuronate (polyol metabolism) in Sakesphorus luctuosus.
